Viral life cycle - HIV-1 - Dermacoccus abyssi
KEGG pathway day03250
Organism: Dermacoccus abyssi (Prokaryotes > Bacteria > Actinomycetota > Dermacoccus)
Derived from the reference map by orthology, which does not show that the pathway is active here.
Class: Genetic Information Processing > Information processing in viruses

## Genes
* FV141_14025: peptidylprolyl isomerase [K03767; EC 5.2.1.8]
